IMP biosynthesis via salvage pathway in Nesterenkonia sandarakina

Class: Purine metabolism. Proteins placed by automatic annotation (unreviewed entries).

Sub-pathway: IMP from hypoxanthine
Step 1 of 1: hypoxanthine phosphoribosyltransferase (EC 2.4.2.8). Genes: BCL67_104104 (A0A2T0YQT1)
  IMP + diphosphate = hypoxanthine + 5-phospho-alpha-D-ribose 1-diphosphate [RHEA:17973]
  GMP + diphosphate = guanine + 5-phospho-alpha-D-ribose 1-diphosphate [RHEA:25424]
Step 1 of 1: hypoxanthine phosphoribosyltransferase (EC 2.4.2.8). Genes: HNR11_001065 (A0A7Z0E7T2)
  GMP + diphosphate = guanine + 5-phospho-alpha-D-ribose 1-diphosphate [RHEA:25424]
  IMP + diphosphate = hypoxanthine + 5-phospho-alpha-D-ribose 1-diphosphate [RHEA:17973]
